A KEGG organism pathway
Organism: Trichomonas vaginalis (Eukaryotes > Protists > Metamonada > Trichomonads)
Genes are placed on KEGG's reference pathway by orthology. The organism may not use every step.

Interactions and regulation (reference wiring, genes placed by orthology)
- Key: -> activation, -| inhibition, => induced expression, =| repressed expression, --- binding, -+- dissociation, ..> indirect effect, -/- lost interaction, ... state change.
- TVAG_2v0217400 [RAB5C] group (TVAG_2v0217400 [RAB5C], TVAG_2v0200090 [RAB5C], TVAG_2v1030440 [RAB5C], TVAG_2v0001050 [RAB5C], TVAG_2v0358930 [RAB5C], TVAG_2v0493230 [RAB5C], TVAG_2v0366050 [RAB5C], TVAG_2v0166090 [RAB5C], TVAG_2v0440230 [RAB5C], TVAG_2v0961110 [RAB5C], TVAG_2v0672730 [RAB5C], TVAG_2v0185170 [RAB5C], TVAG_2v0332110 [RAB5C], TVAG_2v0791250 [RAB5C], TVAG_2v0259490 [RAB5C], TVAG_2v0438390 [RAB5C], TVAG_2v0362900 [RAB5C], TVAG_2v0250220 [RAB5C], TVAG_2v0675060 [RAB5C], TVAG_2v0060650 [RAB5C], TVAG_2v0681030 [RAB5C], TVAG_2v0814990 [RAB5C], TVAG_2v0289410 [RAB5C], TVAG_2v0271110 [RAB5C], TVAG_2v0657890 [RAB5C], TVAG_2v0828080 [RAB5C], TVAG_2v0764410 [RAB5C], TVAG_2v0292130 [RAB5C], TVAG_2v1046810 [RAB5C], TVAG_2v0318080 [RAB5C], TVAG_2v0353610 [RAB5C], TVAG_2v0231550 [RAB5C]) --- TVAG_2v0958370 [PIK3C3] group (TVAG_2v0958370 [PIK3C3], TVAG_2v0550240 [PIK3C3], TVAG_2v0546920 [PIK3C3], TVAG_2v0560600 [PIK3C3], TVAG_2v0916730 [PIK3C3])
- the complex of TVAG_2v0049330 [DYNC1H] group (TVAG_2v0049330 [DYNC1H], TVAG_2v0263670 [DYNC1H], TVAG_2v0259040 [DYNC2H], TVAG_2v0259030 [DYNC2H], TVAG_2v0475020 [DYNC1I]) + TVAG_2v0652410 [RAB7A] group (TVAG_2v0652410 [RAB7A], TVAG_2v0655240 [RAB7A], TVAG_2v0454690 [RAB7A], TVAG_2v0685210 [RAB7A], TVAG_2v0792730 [RAB7A], TVAG_2v0804920 [RAB7A], TVAG_2v0259700 [RAB7A], TVAG_2v1041010 [RAB7A], TVAG_2v0236050 [RAB7A], TVAG_2v1012200 [RAB7A], TVAG_2v0364350 [RAB7A], TVAG_2v1045220 [RAB7A], TVAG_2v0040560 [RAB7B]) --- the complex of TVAG_2v0242600 [TUBA] group (TVAG_2v0242600 [TUBA], TVAG_2v1026930 [TUBA], TVAG_2v0074000 [TUBA], TVAG_2v0585540 [TUBA], TVAG_2v0413670 [TUBA], TVAG_2v0031730 [TUBA], TVAG_2v0088470 [TUBA], TVAG_2v0120690 [TUBA]) + TVAG_2v0640730 [TUBB] group (TVAG_2v0640730 [TUBB], TVAG_2v0797680 [TUBB], TVAG_2v0181000 [TUBB], TVAG_2v0263740 [TUBB], TVAG_2v0080880 [TUBB], TVAG_2v0835300 [TUBB], TVAG_2v0798900 [TUBB], TVAG_2v0581020 [TUBB], TVAG_2v0018020 [TUBB])
- TVAG_2v0242600 [TUBA] group --- TVAG_2v0640730 [TUBB] group

Genes
- TVAG_2v0217400: GTPase protein [K07889]
- TVAG_2v0200090: GTPase protein [K07889]
- TVAG_2v1030440: GTPase protein [K07889]
- TVAG_2v0001050: GTPase protein [K07889]
- TVAG_2v0358930: GTPase protein [K07889]
- TVAG_2v0493230: small Rab GTPase Rab5a [K07889]
- TVAG_2v0366050: GTPase protein [K07889]
- TVAG_2v0166090: GTPase protein [K07889]
- TVAG_2v0440230: small Rab GTPase RabF2 [K07889]
- TVAG_2v0961110: small Rab GTPase RabC7 [K07889]
- TVAG_2v0672730: GTPase protein [K07889]
- TVAG_2v0185170: GTPase protein [K07889]
- TVAG_2v0332110: small Rab GTPase RabX16 [K07889]
- TVAG_2v0791250: small Rab GTPase RabC4 [K07889]
- TVAG_2v0259490: GTPase protein [K07889]
- TVAG_2v0438390: GTPase protein [K07889]
- TVAG_2v0362900: GTPase protein [K07889]
- TVAG_2v0250220: retrograde vesicle-mediated transport, Golgi to ER [K07889]
- TVAG_2v0675060: small Rab GTPase RabD5 [K07889]
- TVAG_2v0060650: GTPase protein [K07889]
- TVAG_2v0681030: craniofacial suture morphogenesis protein family [K07889]
- TVAG_2v0814990: GTPase protein [K07889]
- TVAG_2v0289410: GTPase protein [K07889]
- TVAG_2v0271110: small Rab GTPase Rab5c [K07889]
- TVAG_2v0657890: GTPase protein [K07889]
- TVAG_2v0828080: GTPase protein [K07889]
- TVAG_2v0764410: GTPase protein [K07889]
- TVAG_2v0292130: small Rab GTPase RabX13 [K07889]
- TVAG_2v1046810: GTPase protein [K07889]
- TVAG_2v0318080: small Rab GTPase RabD8 [K07889]
- TVAG_2v0353610: GTPase protein [K07889]
- TVAG_2v0231550: GTPase protein [K07889]
- TVAG_2v0958370: 1-phosphatidylinositol-3-kinase protein [K00914; EC 2.7.1.137]
- TVAG_2v0550240: Class III phosphoinositide 3-kinase catalytic domain-containing protein [K00914; EC 2.7.1.137]
- TVAG_2v0546920: Class III phosphoinositide 3-kinase catalytic domain-containing protein [K00914; EC 2.7.1.137]
- TVAG_2v0560600: Class III phosphoinositide 3-kinase catalytic domain-containing protein [K00914; EC 2.7.1.137]
- TVAG_2v0916730: Class III phosphoinositide 3-kinase catalytic domain-containing protein [K00914; EC 2.7.1.137]
- TVAG_2v0424890: V-type proton ATPase catalytic subunit a family [K02145; EC 7.1.2.2]
- TVAG_2v0424900: V-type proton ATPase catalytic subunit a family [K02145; EC 7.1.2.2]
- TVAG_2v0814910: V-type ATP synthase regulatory subunit B/beta family [K02147]
- TVAG_2v0612290: V-type ATP synthase regulatory subunit B/beta family [K02147]
- TVAG_2v0418010: proton-exporting ATPase activity, phosphorylative mechanism [K02148]
- TVAG_2v0960560: ATPase activity, coupled to transmembrane movement of substances [K02149]
- TVAG_2v0838400: proton-transporting ATPase activity, rotational mechanism [K02150]
- TVAG_2v1040600: proton-transporting ATPase activity, rotational mechanism [K02150]
- TVAG_2v0031800: proton-transporting ATPase activity, rotational mechanism [K02150]
- TVAG_2v0678680: proton-transporting ATPase activity, rotational mechanism [K02150]
- TVAG_2v0216410: proton-transporting ATPase activity, rotational mechanism [K02151]
- TVAG_2v0210970: hypothetical protein [K02152]
- TVAG_2v0334560: ATP synthase subunit H family [K02153]
- TVAG_2v0852710: V-type proton ATPase subunit A family [K02154]
- TVAG_2v0567620: vacuolar proton-transporting V-type ATPase complex assembly [K02154]
- TVAG_2v0221790: V-type proton ATPase subunit A family [K02154]
- TVAG_2v0982520: proton-exporting ATPase activity, phosphorylative mechanism [K02146]
- TVAG_2v0333830: proton-transporting ATPase activity, rotational mechanism [K02144]
- TVAG_2v1013220: ATP hydrolysis coupled proton transport [K02155]
- TVAG_2v0543700: ATP hydrolysis coupled proton transport [K02155]
- TVAG_2v0903240: ATP hydrolysis coupled proton transport [K02155]
- TVAG_2v0936250: ATP hydrolysis coupled proton transport [K02155]
- TVAG_2v0326230: ATP hydrolysis coupled proton transport [K03661]
- TVAG_2v0652410: GTPase protein [K07897; EC 3.6.5.2]
- TVAG_2v0655240: GTPase protein [K07897; EC 3.6.5.2]
- TVAG_2v0454690: GTPase protein [K07897; EC 3.6.5.2]
- TVAG_2v0685210: GTPase protein [K07897; EC 3.6.5.2]
- TVAG_2v0792730: small Rab GTPase RabX4 [K07897; EC 3.6.5.2]
- TVAG_2v0804920: small Rab GTPase RabX4 [K07897; EC 3.6.5.2]
- TVAG_2v0259700: small Rab GTPase Rab7a [K07897; EC 3.6.5.2]
- TVAG_2v1041010: small Rab GTPase Rab7b [K07897; EC 3.6.5.2]
- TVAG_2v0236050: small Rab GTPase Rab7c [K07897; EC 3.6.5.2]
- TVAG_2v1012200: GTPase protein [K07897; EC 3.6.5.2]
- TVAG_2v0364350: GTPase protein [K07897; EC 3.6.5.2]
- TVAG_2v1045220: GTPase protein [K07897; EC 3.6.5.2]
- TVAG_2v0040560: GTPase protein [K07898]
- TVAG_2v0049330: dynein heavy chain family protein family [K10413]
- TVAG_2v0263670: dynein heavy chain family protein family [K10413]
- TVAG_2v0259040: dynein heavy chain family protein family [K10414]
- TVAG_2v0259030: male fertility factor KL5 family [K10414]
- TVAG_2v0475020: dynein heavy chain binding [K10415]
- TVAG_2v0242600: alpha tubulin [K07374]
- TVAG_2v1026930: alpha tubulin [K07374]
- TVAG_2v0074000: alpha tubulin [K07374]
- TVAG_2v0585540: alpha tubulin [K07374]
- TVAG_2v0413670: alpha tubulin [K07374]
- TVAG_2v0031730: alpha tubulin [K07374]
- TVAG_2v0088470: alpha tubulin [K07374]
- TVAG_2v0120690: alpha tubulin [K07374]
- TVAG_2v0640730: tubulin beta 4 chain [K07375]
- TVAG_2v0797680: tubulin beta 4 chain [K07375]
- TVAG_2v0181000: structural constituent of cytoskeleton [K07375]
- TVAG_2v0263740: tubulin beta 4 chain [K07375]
- TVAG_2v0080880: tubulin beta 4 chain [K07375]
- TVAG_2v0835300: beta tubulin domain-containing protein [K07375]
- TVAG_2v0798900: tubulin beta-2 chain family [K07375]
- TVAG_2v0581020: tubulin beta 4 chain [K07375]
- TVAG_2v0018020: tubulin beta 4 chain [K07375]
- TVAG_2v0264210: 1-phosphatidylinositol-3-phosphate 5-kinase protein [K00921; EC 2.7.1.150]
- TVAG_2v0755160: cysteine-type peptidase protein [K01365; EC 3.4.22.15]
- TVAG_2v0641220: cysteine-type peptidase protein [K01365; EC 3.4.22.15]
- TVAG_2v0772740: cysteine proteinase [K01365; EC 3.4.22.15]
- TVAG_2v0358790: cysteine-type peptidase protein [K01365; EC 3.4.22.15]
- TVAG_2v0472120: cysteine-type peptidase protein [K01365; EC 3.4.22.15]
- TVAG_2v0848510: cysteine-type peptidase protein [K01365; EC 3.4.22.15]
- TVAG_2v0036640: cysteine-type peptidase protein [K01365; EC 3.4.22.15]
- TVAG_2v0073840: cathepsin L-like cysteine proteinase precursor [K01365; EC 3.4.22.15]
- TVAG_2v0461240: cysteine-type peptidase protein [K01365; EC 3.4.22.15]
- TVAG_2v0744640: Clan CA, family C1, cathepsin L or K-like cysteine peptidase [K01365; EC 3.4.22.15]
- TVAG_2v0201660: cysteine proteinase [K01365; EC 3.4.22.15]
- TVAG_2v0718300: cysteine-type peptidase protein [K01365; EC 3.4.22.15]
- TVAG_2v0946970: cysteine-type peptidase protein [K01365; EC 3.4.22.15]
- TVAG_2v0814850: cysteine-type peptidase protein [K01365; EC 3.4.22.15]
- TVAG_2v0361700: cysteine-type peptidase protein [K01365; EC 3.4.22.15]
- TVAG_2v0483980: cysteine-type peptidase protein [K01365; EC 3.4.22.15]
- TVAG_2v0470830: cysteine-type peptidase protein [K01365; EC 3.4.22.15]
- TVAG_2v0834360: cathepsin L-like cysteine proteinase precursor [K01365; EC 3.4.22.15]
- TVAG_2v0498130: cysteine-type peptidase protein [K01365; EC 3.4.22.15]
- TVAG_2v1031250: cysteine-type peptidase protein [K01365; EC 3.4.22.15]
- TVAG_2v0342310: cysteine-type peptidase protein [K01365; EC 3.4.22.15]
- TVAG_2v0186430: cysteine-type peptidase protein [K01365; EC 3.4.22.15]
- TVAG_2v1033760: Clan CA, family C1, cathepsin L-like cysteine peptidase [K01365; EC 3.4.22.15]
- TVAG_2v1017350: SECY/SEC61-alpha family member family [K10956]
- TVAG_2v0481830: SECY/SEC61-alpha family member family [K10956]
- TVAG_2v0340900: SECY/SEC61-alpha family member family [K10956]
- TVAG_2v0322650: SECY/SEC61-alpha family member family [K10956]
- TVAG_2v0278140: SECY/SEC61-alpha family member family [K10956]
- TVAG_2v0124110: P-P-bond-hydrolysis-driven protein transmembrane transporter protein [K07342]
- TVAG_2v0852060: P-P-bond-hydrolysis-driven protein transmembrane transporter protein [K07342]
- TVAG_2v0543630: P-P-bond-hydrolysis-driven protein transmembrane transporter protein [K07342]
- TVAG_2v0421170: unfolded protein binding [K08057]
- TVAG_2v0994000: unfolded protein binding [K08057]
- TVAG_2v0821700: unfolded protein binding [K08057]
- TVAG_2v0690640: chaperone protein, calreticulin/calnexin family [K08057]
- TVAG_2v0814870: unfolded protein binding [K08057]
- TVAG_2v0179710: unfolded protein binding [K08057]
- TVAG_2v0813550: unfolded protein binding [K08057]
- TVAG_2v0243500: unfolded protein binding [K08054]
- TVAG_2v0661710: chaperone protein, calreticulin/calnexin family [K08054]
- TVAG_2v0133660: unfolded protein binding [K08054]
- TVAG_2v0180970: unfolded protein binding [K08054]
- TVAG_2v1048840: chaperone protein, calreticulin/calnexin family [K08054]
- TVAG_2v0280210: chaperone protein, calreticulin/calnexin family [K08054]
- TVAG_2v0149530: chaperone protein, calreticulin/calnexin family [K08054]
- TVAG_2v0999310: unfolded protein binding [K08054]
- TVAG_2v0433420: small GTPase mediated signal transduction [K04392]
- TVAG_2v0513910: small GTPase mediated signal transduction [K04392]
- TVAG_2v1012340: small GTPase, Rho family, Rac1-like [K04392]
- TVAG_2v0054120: small GTPase mediated signal transduction [K04392]
- TVAG_2v0728820: Rac1-related protein [K04392]

This pathway is Phagosome - Trichomonas vaginalis.
KEGG pathway tva04145
Class: Cellular Processes > Transport and catabolism

Phagocytosis is the process of taking in relatively large particles by a cell, and is a central mechanism in the tissue remodeling, inflammation, and defense against infectious agents. A phagosome is formed when the specific receptors on the phagocyte surface recognize ligands on the particle surface. After formation, nascent phagosomes progressively acquire digestive characteristics. This maturation of phagosomes involves regulated interaction with the other membrane organelles, including recycling endosomes, late endosomes and lysosomes. The fusion of phagosomes and lysosomes releases toxic products that kill most bacteria and degrade them into fragments. However, some bacteria have strategies to escape the bactericidal mechanisms associated with phagocytosis and survive within host phagocytes.
